A KEGG organism pathway
Organism: Streptantibioticus cattleyicolor NRRL 8057 = DSM 46488 (Prokaryotes > Bacteria > Actinomycetota > Streptantibioticus)
The steps and any description are KEGG's general ones. This genome's genes are matched to them by orthology.

## Genes
- SCATT_54570: Ku70/Ku80 protein [K10979]
- SCATT_54580: hypothetical protein [K01971; EC 6.5.1.1]

The pathway described above: Non-homologous end-joining - Streptantibioticus cattleyicolor NRRL 8057 = DSM 46488
KEGG pathway scy03450
Class: Genetic Information Processing > Replication and repair

Nonhomologous end joining (NHEJ) eliminates DNA double-strand breaks (DSBs) by direct ligation. NHEJ involves binding of the KU heterodimer to double-stranded DNA ends, recruitment of DNA-PKcs (MRX complex in yeast), processing of ends, and recruitment of the DNA ligase IV (LIG4)-XRCC4 complex, which brings about ligation. A recent study shows that bacteria accomplish NHEJ using just two proteins (Ku and DNA ligase), whereas eukaryotes require many factors. NHEJ repairs DSBs at all stages of the cell cycle, bringing about the ligation of two DNA DSBs without the need for sequence homology, and so is error-prone.
